A KEGG organism pathway
Organism: Pyrus x bretschneideri (Chinese white pear) (Eukaryotes > Plants > Eudicots > Rose family)
Genes are placed on KEGG's reference pathway by orthology. The organism may not use every step.

[Reaction sequence 1]
1) Oxaloacetate + Acetyl-CoA <=> Citrate. Citrate + CoA <=> Acetyl-CoA + H2O + Oxaloacetate (R00351, EC 2.3.3.1). Catalysed by citrate synthase: 103945808, 103941528, 103931748, 103954922.
2) Citrate <=> Isocitrate. Citrate <=> cis-Aconitate + H2O (R01325, EC 4.2.1.3). Catalysed by aconitate hydratase: 103936700, 103944536, 103953436, 103929578, 103951452. Then: Isocitrate <=> cis-Aconitate + H2O (R01900, EC 4.2.1.3). Catalysed by aconitate hydratase: 103936700, 103944536, 103953436, 103929578, 103951452. Alternatively: Citrate <=> Isocitrate (R01324, EC 4.2.1.3). Catalysed by aconitate hydratase: 103936700, 103944536, 103953436, 103929578, 103951452.
3) Isocitrate => 2-Oxoglutarate. Isocitrate + NADP+ <=> Oxalosuccinate + NADPH + H+ (R01899, EC 1.1.1.42). Catalysed by isocitrate dehydrogenase: 103953293, 103926949, 103959913, 103965830, 103963975, 103956814. Then: Oxalosuccinate <=> 2-Oxoglutarate + CO2 (R00268, EC 1.1.1.42). Catalysed by isocitrate dehydrogenase: 103953293, 103926949, 103959913, 103965830, 103963975, 103956814. Alternatively: Isocitrate + NADP+ <=> 2-Oxoglutarate + CO2 + NADPH + H+ (R00267, EC 1.1.1.42). Catalysed by isocitrate dehydrogenase: 103953293, 103926949, 103959913, 103965830, 103963975, 103956814. Alternatively: Isocitrate + NAD+ <=> 2-Oxoglutarate + CO2 + NADH + H+ (R00709, EC 1.1.1.41). Catalysed by isocitrate dehydrogenase (NAD+): 103936554, 103934973, 103937711, 103929606, 103942265, 108867149, 103962419.

[Reaction sequence 2]
1) Pyruvate + Thiamin diphosphate => 2-(alpha-Hydroxyethyl)thiamine diphosphate. Pyruvate + Thiamin diphosphate <=> 2-(alpha-Hydroxyethyl)thiamine diphosphate + CO2 (R00014, EC 1.2.4.1). Catalysed by pyruvate dehydrogenase E1 component subunit alpha: 103950967, 103956356; pyruvate dehydrogenase E1 component subunit beta: 103940591, 103929038.
2) 2-(alpha-Hydroxyethyl)thiamine diphosphate + Enzyme N6-(lipoyl)lysine <=> [Dihydrolipoyllysine-residue acetyltransferase] S-acetyldihydrolipoyllysine + Thiamin diphosphate (R03270, EC 1.2.4.1). Catalysed by pyruvate dehydrogenase E1 component subunit alpha: 103950967, 103956356; pyruvate dehydrogenase E1 component subunit beta: 103940591, 103929038.
3) [Dihydrolipoyllysine-residue acetyltransferase] S-acetyldihydrolipoyllysine <=> Acetyl-CoA + Enzyme N6-(dihydrolipoyl)lysine. Acetyl-CoA + Enzyme N6-(dihydrolipoyl)lysine <=> CoA + [Dihydrolipoyllysine-residue acetyltransferase] S-acetyldihydrolipoyllysine (R02569, EC 2.3.1.12). Catalysed by pyruvate dehydrogenase E2 component (dihydrolipoyllysine-residue acetyltransferase): 103934442, 103937730, 103932768, 103947462, 103964104, 103958420, 103958435, 103961546.
- Alternative to steps 1-3: Pyruvate => Acetyl-CoA. Pyruvate + CoA + NAD+ <=> Acetyl-CoA + CO2 + NADH + H+ (R00209, EC 1.2.1.104). Catalysed by pyruvate dehydrogenase E1 component subunit alpha: 103950967, 103956356; pyruvate dehydrogenase E1 component subunit beta: 103940591, 103929038; dihydrolipoyl dehydrogenase: 103940492, 103961256, 103959321; pyruvate dehydrogenase E2 component (dihydrolipoyllysine-residue acetyltransferase): 103934442, 103937730, 103932768, 103947462, 103964104, 103958420, 103958435, 103961546.
4) Enzyme N6-(dihydrolipoyl)lysine <=> Enzyme N6-(lipoyl)lysine. Enzyme N6-(dihydrolipoyl)lysine + NAD+ <=> Enzyme N6-(lipoyl)lysine + NADH + H+ (R07618, EC 1.8.1.4). Catalysed by dihydrolipoyl dehydrogenase: 103940492, 103961256, 103959321.

[Reaction sequence 3]
1) Acetyl-CoA + Oxaloacetate <=> Citrate. Reaction R00351 (103945808, 103941528, 103931748, 103954922), as in step 1 of reaction sequence 1.
2) Citrate <=> Isocitrate. Reaction R01325 (103936700, 103944536, 103953436, 103929578, 103951452), as in step 2 of reaction sequence 1. Then: Reaction R01900 (103936700, 103944536, 103953436, 103929578, 103951452), as in step 2 of reaction sequence 1. Alternatively: Reaction R01324 (103936700, 103944536, 103953436, 103929578, 103951452), as in step 2 of reaction sequence 1.
3) Isocitrate => 2-Oxoglutarate. Reaction R01899 (103953293, 103926949, 103959913, 103965830, 103963975, 103956814), as in step 3 of reaction sequence 1. Then: Reaction R00268 (103953293, 103926949, 103959913, 103965830, 103963975, 103956814), as in step 3 of reaction sequence 1. Alternatively: Reaction R00267 (103953293, 103926949, 103959913, 103965830, 103963975, 103956814), as in step 3 of reaction sequence 1. Alternatively: Reaction R00709 (103936554, 103934973, 103937711, 103929606, 103942265, 108867149, 103962419), as in step 3 of reaction sequence 1.
4) 2-Oxoglutarate + Enzyme N6-(lipoyl)lysine => [Dihydrolipoyllysine-residue succinyltransferase] S-succinyldihydrolipoyllysine. 2-Oxoglutarate + Thiamin diphosphate <=> 3-Carboxy-1-hydroxypropyl-ThPP + CO2 (R00621, EC 1.2.4.2). Catalysed by 2-oxoglutarate dehydrogenase E1 component: 103939122, 103948385, 103930021. Then: 3-Carboxy-1-hydroxypropyl-ThPP + Enzyme N6-(lipoyl)lysine <=> [Dihydrolipoyllysine-residue succinyltransferase] S-succinyldihydrolipoyllysine + Thiamin diphosphate (R03316, EC 1.2.4.2). Catalysed by 2-oxoglutarate dehydrogenase E1 component: 103939122, 103948385, 103930021. Alternatively: 2-Oxoglutarate + Enzyme N6-(lipoyl)lysine <=> [Dihydrolipoyllysine-residue succinyltransferase] S-succinyldihydrolipoyllysine + CO2 (R01700, EC 1.2.4.2). Catalysed by 2-oxoglutarate dehydrogenase E1 component: 103939122, 103948385, 103930021.
5) [Dihydrolipoyllysine-residue succinyltransferase] S-succinyldihydrolipoyllysine <=> Succinyl-CoA + Enzyme N6-(dihydrolipoyl)lysine. Succinyl-CoA + Enzyme N6-(dihydrolipoyl)lysine <=> CoA + [Dihydrolipoyllysine-residue succinyltransferase] S-succinyldihydrolipoyllysine (R02570, EC 2.3.1.61). Catalysed by 2-oxoglutarate dehydrogenase E2 component (dihydrolipoamide succinyltransferase): 103951386, 103944548, 103938807.
6) Enzyme N6-(dihydrolipoyl)lysine <=> Enzyme N6-(lipoyl)lysine. Reaction R07618 (103940492, 103961256, 103959321), as in step 4 of reaction sequence 2.
7) Succinyl-CoA <=> Succinate. GTP + Succinate + CoA <=> GDP + Orthophosphate + Succinyl-CoA (R00432, EC 6.2.1.4). Catalysed by succinyl-CoA synthetase alpha subunit: 103946849; succinyl-CoA synthetase beta subunit: 103928759, 103958852. Alternatively: ITP + Succinate + CoA <=> IDP + Orthophosphate + Succinyl-CoA (R00727, EC 6.2.1.4). Catalysed by succinyl-CoA synthetase alpha subunit: 103946849; succinyl-CoA synthetase beta subunit: 103928759, 103958852.
8) Succinate <=> Fumarate. Quinone + Succinate <=> Hydroquinone + Fumarate (R02164, EC 1.3.5.1). Catalysed by succinate dehydrogenase (ubiquinone) flavoprotein subunit: 103941522, 103960821; succinate dehydrogenase (ubiquinone) iron-sulfur subunit: 103932925, 103960948, 103959687; succinate dehydrogenase (ubiquinone) cytochrome b560 subunit: 103947548.
9) Fumarate <=> (S)-Malate. (S)-Malate <=> Fumarate + H2O (R01082, EC 4.2.1.2). Catalysed by fumarate hydratase, class II: 103938333, 103967193.
10) (S)-Malate <=> Oxaloacetate. (S)-Malate + NAD+ <=> Oxaloacetate + NADH + H+ (R00342, EC 1.1.1.37). Catalysed by malate dehydrogenase: 103927773, 103953311, 103931821, 103932290, 103932637; malate dehydrogenase: 103927940, 103932398, 103931443, 103958712, 103967046, 103967049, 103964654.

[Further reactions]
- Acetyl-CoA + Oxaloacetate <=> Citrate. ATP + Citrate + CoA <=> ADP + Orthophosphate + Acetyl-CoA + Oxaloacetate (R00352, EC 2.3.3.8). Catalysed by ATP citrate (pro-S)-lyase: 103928911, 103940765, 103950305, 103961317, 103961236.
- Oxaloacetate => Phosphoenolpyruvate. ATP + Oxaloacetate <=> ADP + Phosphoenolpyruvate + CO2 (R00341, EC 4.1.1.49). Catalysed by phosphoenolpyruvate carboxykinase (ATP): 103947643, 103935381.

[Compounds on the reference map, across all species]
Pyruvate; Acetyl-CoA; 2-Oxoglutarate; Oxaloacetate; Succinate; Thiamin diphosphate; Phosphoenolpyruvate; Succinyl-CoA; Fumarate; (S)-Malate; Citrate; Isocitrate; cis-Aconitate; 2-(alpha-Hydroxyethyl)thiamine diphosphate; Oxalosuccinate; 3-Carboxy-1-hydroxypropyl-ThPP; Enzyme N6-(lipoyl)lysine; Enzyme N6-(dihydrolipoyl)lysine; [Dihydrolipoyllysine-residue succinyltransferase] S-succinyldihydrolipoyllysine; [Dihydrolipoyllysine-residue acetyltransferase] S-acetyldihydrolipoyllysine

This pathway is Citrate cycle (TCA cycle) - Pyrus x bretschneideri (Chinese white pear).
KEGG pathway pxb00020
Class: Metabolism > Carbohydrate metabolism

The citrate cycle (TCA cycle, Krebs cycle) is an important aerobic pathway for the final steps of the oxidation of carbohydrates and fatty acids. The cycle starts with acetyl-CoA, the activated form of acetate, derived from glycolysis and pyruvate oxidation for carbohydrates and from beta oxidation of fatty acids. The two-carbon acetyl group in acetyl-CoA is transferred to the four-carbon compound of oxaloacetate to form the six-carbon compound of citrate. In a series of reactions two carbons in citrate are oxidized to CO2 and the reaction pathway supplies NADH for use in the oxidative phosphorylation and other metabolic processes. The pathway also supplies important precursor metabolites including 2-oxoglutarate. At the end of the cycle the remaining four-carbon part is transformed back to oxaloacetate. According to the genome sequence data, many organisms seem to lack genes for the full cycle, but contain genes for specific segments.

[Modules complete in this genome]
- Citrate cycle, first carbon oxidation, oxaloacetate => 2-oxoglutarate (M00010)
- Pyruvate oxidation, pyruvate => acetyl-CoA (M00307)

[Related pathways]
- Glycolysis / Gluconeogenesis; Ascorbate and aldarate metabolism; Fatty acid biosynthesis; Fatty acid elongation; Fatty acid degradation; Oxidative phosphorylation; Arginine biosynthesis; Alanine, aspartate and glutamate metabolism; Valine, leucine and isoleucine degradation; Tyrosine metabolism; D-Amino acid metabolism; Glyoxylate and dicarboxylate metabolism
